Lipopolysaccharide biosynthesis in Aliikangiella coralliicola

Class: Bacterial outer membrane biogenesis. Proteins placed by automatic annotation (unreviewed entries).

Member: 3-deoxy-8-phosphooctulonate synthase (EC 2.5.1.55). Genes: kdsA (FLL46_26655, A0A545TSV3)
  D-arabinose 5-phosphate + phosphoenolpyruvate + H2O = 3-deoxy-alpha-D-manno-2-octulosonate-8-phosphate + phosphate [RHEA:14053]
